Organism: Chitinophaga niastensis. Proteins placed by automatic annotation (unreviewed entries).

Member: beta-ketoacyl-[acyl-carrier-protein] synthase III (EC 2.3.1.180). Genes: fabH (CLV51_1011489, A0A2P8HVD9)
  malonyl-[ACP] + acetyl-CoA + H(+) = 3-oxobutanoyl-[ACP] + CO2 + CoA [RHEA:12080]
Member: 3-oxoacyl-[acyl-carrier-protein] reductase (EC 1.1.1.100). Genes: CLV51_101507 (A0A2P8HSJ1)
  a (3R)-hydroxyacyl-[ACP] + NADP(+) = a 3-oxoacyl-[ACP] + NADPH + H(+) [RHEA:17397]
Member: beta-ketoacyl-[acyl-carrier-protein] synthase I (EC 2.3.1.41); beta-ketoacyl-[acyl-carrier-protein] synthase II (EC 2.3.1.179). Genes: CLV51_107131 (A0A2P8HC61), CLV51_1011071 (A0A2P8HU36), CLV51_1011181 (A0A2P8HUK7)
  a fatty acyl-[ACP] + malonyl-[ACP] + H(+) = a 3-oxoacyl-[ACP] + holo-[ACP] + CO2 [RHEA:22836]
  (9Z)-hexadecenoyl-[ACP] + malonyl-[ACP] + H(+) = 3-oxo-(11Z)-octadecenoyl-[ACP] + holo-[ACP] + CO2 [RHEA:55040]
Other members. Genes: CLV51_102282 (A0A2P8HMI3), acpP (CLV51_1011070, A0A2P8HU70)

Pathway: fatty acid biosynthesis (lipid metabolism) in Chitinophaga niastensis.
